L-lysine biosynthesis via DAP pathway in Kushneria sinocarnis

Class: Amino-acid biosynthesis. Proteins placed by automatic annotation (unreviewed entries).

Sub-pathway: (S)-tetrahydrodipicolinate from L-aspartate
Step 1 of 4: aspartate kinase (EC 2.7.2.4). Genes: C7446_0758 (A0A420WZR7)
  L-aspartate + ATP = 4-phospho-L-aspartate + ADP [RHEA:23776]
Step 2 of 4: aspartate-semialdehyde dehydrogenase (EC 1.2.1.11). Genes: asd (C7446_2655, A0A420WUY2)
  L-aspartate 4-semialdehyde + phosphate + NADP(+) = 4-phospho-L-aspartate + NADPH + H(+) [RHEA:24284]
Step 3 of 4: 4-hydroxy-tetrahydrodipicolinate synthase (EC 4.3.3.7). Genes: dapA (C7446_0650, A0A420WZ96)
  L-aspartate 4-semialdehyde + pyruvate = (2S,4S)-4-hydroxy-2,3,4,5-tetrahydrodipicolinate + H2O + H(+) [RHEA:34171]
Step 4 of 4: 4-hydroxy-tetrahydrodipicolinate reductase (EC 1.17.1.8). Genes: dapB (C7446_3166, A0A420WSQ1)
  (S)-2,3,4,5-tetrahydrodipicolinate + NAD(+) + H2O = (2S,4S)-4-hydroxy-2,3,4,5-tetrahydrodipicolinate + NADH + H(+) [RHEA:35323]
  (S)-2,3,4,5-tetrahydrodipicolinate + NADP(+) + H2O = (2S,4S)-4-hydroxy-2,3,4,5-tetrahydrodipicolinate + NADPH + H(+) [RHEA:35331]

Sub-pathway: LL-2,6-diaminopimelate from (S)-tetrahydrodipicolinate (succinylase route)
Step 1 of 3: 2,3,4,5-tetrahydropyridine-2,6-dicarboxylate N-succinyltransferase (EC 2.3.1.117). Genes: dapD (C7446_1659, A0A420WXG0)
  (S)-2,3,4,5-tetrahydrodipicolinate + succinyl-CoA + H2O = (S)-2-succinylamino-6-oxoheptanedioate + CoA [RHEA:17325]
Step 3 of 3: succinyl-diaminopimelate desuccinylase (EC 3.5.1.18). Genes: dapE (C7446_1660, A0A420WXQ2)
  N-succinyl-(2S,6S)-2,6-diaminopimelate + H2O = (2S,6S)-2,6-diaminopimelate + succinate [RHEA:22608]

Sub-pathway: DL-2,6-diaminopimelate from LL-2,6-diaminopimelate
Step 1 of 1: diaminopimelate epimerase (EC 5.1.1.7). Genes: dapF (C7446_0269, A0A420X136)
  (2S,6S)-2,6-diaminopimelate = meso-2,6-diaminopimelate [RHEA:15393]

Sub-pathway: L-lysine from DL-2,6-diaminopimelate
Step 1 of 1: diaminopimelate decarboxylase (EC 4.1.1.20). Genes: lysA (C7446_0270, A0A420X0S3)
  meso-2,6-diaminopimelate + H(+) = L-lysine + CO2 [RHEA:15101]
